Porphyrin metabolism - Luteitalea pratensis
KEGG pathway abac00860
Organism: Luteitalea pratensis (Prokaryotes > Bacteria > Acidobacteriota > Luteitalea)
Projected from a reference pathway through KEGG orthologs, so not all of it need apply to this organism.
Class: Metabolism > Metabolism of cofactors and vitamins

Porphyrins are a group of chemical compounds with the backbone ring structure consisting of four linked pyrrole units. Metal complexes of porphyrins, as well as those of corrinoids with the one-carbon shorter ring structure, play important biological roles. They include iron-containing heme, magnesium-containing chlorophyll, nickel-containing coenzyme F430 and cobalt-containing cobamide (such as vitamin B12 coenzyme) as shown in this map.

Heme biosynthesis, plants and bacteria, glutamate => heme (module M00121, complete in this genome)
1. L-Glutamate => L-Glutamyl-tRNA(Glu). tRNA(Glu) + L-Glutamate + ATP <=> L-Glutamyl-tRNA(Glu) + Diphosphate + AMP (R05578, EC 6.1.1.17). Catalysed by glutamyl-tRNA synthetase: gltX1_1 (LuPra_00049).
2. L-Glutamyl-tRNA(Glu) => (S)-4-Amino-5-oxopentanoate. L-Glutamyl-tRNA(Glu) + NADPH + H+ <=> (S)-4-Amino-5-oxopentanoate + tRNA(Glu) + NADP+ (R04109, EC 1.2.1.70). Catalysed by glutamyl-tRNA reductase: hemA (LuPra_05949).
3. (S)-4-Amino-5-oxopentanoate => 5-Aminolevulinate. 5-Aminolevulinate <=> (S)-4-Amino-5-oxopentanoate (R02272, EC 5.4.3.8). Catalysed by glutamate-1-semialdehyde 2,1-aminomutase: hemL2 (LuPra_05953).
4. 5-Aminolevulinate => Porphobilinogen. 2 5-Aminolevulinate <=> Porphobilinogen + 2 H2O (R00036, EC 4.2.1.24). Catalysed by porphobilinogen synthase: hemB (LuPra_05952).
5. Porphobilinogen => Hydroxymethylbilane. 4 Porphobilinogen + H2O <=> Hydroxymethylbilane + 4 Ammonia (R00084, EC 2.5.1.61). Catalysed by hydroxymethylbilane synthase: hemC (LuPra_05950).
6. Hydroxymethylbilane => Uroporphyrinogen III. Hydroxymethylbilane <=> Uroporphyrinogen III + H2O (R03165, EC 4.2.1.75). Catalysed by uroporphyrinogen III methyltransferase / synthase: cysG_4 (LuPra_05951).
7. Uroporphyrinogen III => Coproporphyrinogen III. Uroporphyrinogen III <=> Coproporphyrinogen III + 4 CO2 (R03197, EC 4.1.1.37). Catalysed by uroporphyrinogen decarboxylase: hemE (LuPra_03870).
8. Coproporphyrinogen III => Protoporphyrinogen IX. Coproporphyrinogen III + 2 S-Adenosyl-L-methionine <=> Protoporphyrinogen IX + 2 CO2 + 2 L-Methionine + 2 5'-Deoxyadenosine (R06895, EC 1.3.98.3). Catalysed by oxygen-independent coproporphyrinogen III oxidase: hemN_1 (LuPra_01815).
9. Protoporphyrinogen IX => Protoporphyrin. Protoporphyrinogen IX + 3 Oxygen <=> Protoporphyrin + 3 Hydrogen peroxide (R03222, EC 1.3.3.4). Catalysed by protoporphyrinogen/coproporphyrinogen III oxidase: hemY_1 (LuPra_01817), hemY_2 (LuPra_03871). Alternatively: Protoporphyrinogen IX + 3 Quinone <=> Protoporphyrin + 3 Hydroquinone (R09489, EC 1.3.5.3). Catalysed by menaquinone-dependent protoporphyrinogen oxidase: hemG (LuPra_03992).
10. Protoporphyrin => Heme. Protoporphyrin + Fe2+ <=> Heme + 2 H+ (R00310, EC 4.98.1.1). Catalysed by protoporphyrin/coproporphyrin ferrochelatase: hemH_1 (LuPra_01816), hemH_2 (LuPra_03691).

Heme biosynthesis, bacteria, glutamyl-tRNA => coproporphyrin III => heme (module M00926, complete in this genome)
1. L-Glutamyl-tRNA(Glu) => (S)-4-Amino-5-oxopentanoate. Reaction R04109 (hemA), as in step 2 of module M00121.
2. (S)-4-Amino-5-oxopentanoate => 5-Aminolevulinate. Reaction R02272 (hemL2), as in step 3 of module M00121.
3. 5-Aminolevulinate => Porphobilinogen. Reaction R00036 (hemB), as in step 4 of module M00121.
4. Porphobilinogen => Hydroxymethylbilane. Reaction R00084 (hemC), as in step 5 of module M00121.
5. Hydroxymethylbilane => Uroporphyrinogen III. Reaction R03165 (cysG_4), as in step 6 of module M00121.
6. Uroporphyrinogen III => Coproporphyrinogen III. Reaction R03197 (hemE), as in step 7 of module M00121.
7. Coproporphyrinogen III => Coproporphyrin III. Coproporphyrinogen III + 3 Oxygen <=> Coproporphyrin III + 3 Hydrogen peroxide (R04178, EC 1.3.3.15). Catalysed by protoporphyrinogen/coproporphyrinogen III oxidase: hemY_1, hemY_2.
8. Coproporphyrin III => Fe-coproporphyrin III. Fe-coproporphyrin III + 2 H+ <=> Coproporphyrin III + Fe2+ (R11329, EC 4.99.1.9). Catalysed by protoporphyrin/coproporphyrin ferrochelatase: hemH_1, hemH_2.
9. Fe-coproporphyrin III => Heme. Fe-coproporphyrin III + 2 Hydrogen peroxide <=> Heme + 2 CO2 + 4 H2O (R11522, EC 1.3.98.5). Catalysed by hydrogen peroxide-dependent heme synthase: LuPra_03258.

Siroheme biosynthesis, glutamyl-tRNA => siroheme (module M00846, partly present)
1. L-Glutamyl-tRNA(Glu) => (S)-4-Amino-5-oxopentanoate. Reaction R04109 (hemA), as in step 2 of module M00121.
2. (S)-4-Amino-5-oxopentanoate => 5-Aminolevulinate. Reaction R02272 (hemL2), as in step 3 of module M00121.
3. 5-Aminolevulinate => Porphobilinogen. Reaction R00036 (hemB), as in step 4 of module M00121.
4. Porphobilinogen => Hydroxymethylbilane. Reaction R00084 (hemC), as in step 5 of module M00121.
5. Hydroxymethylbilane => Uroporphyrinogen III. Reaction R03165 (cysG_4), as in step 6 of module M00121.
6. Uroporphyrinogen III => Precorrin 2. 2 S-Adenosyl-L-methionine + Uroporphyrinogen III <=> 2 S-Adenosyl-L-homocysteine + Precorrin 2 (R03194, EC 2.1.1.107). Catalysed by uroporphyrin-III C-methyltransferase: cysG_1 (LuPra_01518), cysG_2 (LuPra_02142); uroporphyrinogen III methyltransferase / synthase: cysG_4.
7. Precorrin 2 => Sirohydrochlorin. Precorrin 2 + NAD+ <=> Sirohydrochlorin + NADH + H+ (R03947, EC 1.3.1.76). Catalysed by precorrin-2 dehydrogenase: cysG_3 (LuPra_02143).
8. Sirohydrochlorin => Siroheme. Reaction R02864. No gene is listed for this step.

Further reactions
  Cob(II)yrinate a,c diamide => Adenosyl cobyrinate a,c diamide. 2 ATP + 2 Cob(II)yrinate a,c diamide + [Reduced NADPH---hemoprotein reductase] <=> 2 Triphosphate + 2 Adenosyl cobyrinate a,c diamide + [Oxidized NADPH---hemoprotein reductase] (R12184, EC 2.5.1.17). Catalysed by cob(I)alamin adenosyltransferase: yvqK (LuPra_00706).
  Fe-coproporphyrin III => Heme. Fe-coproporphyrin III + 2 S-Adenosyl-L-methionine <=> Heme + 2 CO2 + 2 5'-Deoxyadenosine + 2 L-Methionine (R12002, EC 1.3.98.6). Catalysed by AdoMet-dependent heme synthase: albA_2 (LuPra_05322).
  Cob(I)yrinate a,c diamide => Adenosyl cobyrinate a,c diamide. Cob(I)yrinate a,c diamide + ATP <=> Adenosyl cobyrinate a,c diamide + Triphosphate (R05220, EC 2.5.1.17). Catalysed by cob(I)alamin adenosyltransferase: yvqK.
  Uroporphyrinogen I => Coproporphyrinogen I. Uroporphyrinogen I <=> Coproporphyrinogen I + 4 CO2 (R04972, EC 4.1.1.37). Catalysed by uroporphyrinogen decarboxylase: hemE.
  Protoporphyrin => Magnesium protoporphyrin. ATP + Protoporphyrin + Magnesium cation + H2O <=> ADP + Orthophosphate + Magnesium protoporphyrin + 2 H+ (R03877, EC 6.6.1.1). Catalysed by magnesium chelatase subunit I: bchI (LuPra_04727).
  Heme => Heme O. Heme + H2O + trans,trans-Farnesyl diphosphate <=> Heme O + Diphosphate (R07411, EC 2.5.1.141). Catalysed by heme o synthase: ctaB2 (LuPra_05963).
  Heme O => Heme A. Heme O + H2O + 2 Acceptor <=> Heme A + 2 Reduced acceptor (R07412, EC 1.17.99.9). Catalysed by heme a synthase: ctaA (LuPra_05437).
  Heme => Biliverdin-IX-delta + Fe2+. Heme + 3 Reduced acceptor + 3 Oxygen <=> Biliverdin-IX-delta + CO + Fe2+ + 3 Acceptor + 3 H2O (R11816, EC 1.14.99.58). Catalysed by heme oxygenase (biliverdin-IX-beta and delta-forming): LuPra_00606.
  Heme => Biliverdin-IX-beta + Fe2+. Heme + 3 Reduced acceptor + 3 Oxygen <=> Biliverdin-IX-beta + CO + Fe2+ + 3 Acceptor + 3 H2O (R11817, EC 1.14.99.58). Catalysed by heme oxygenase (biliverdin-IX-beta and delta-forming): LuPra_00606.
  Cob(I)alamin => Cobamide coenzyme. ATP + Cob(I)alamin <=> Triphosphate + Cobamide coenzyme (R01492, EC 2.5.1.17). Catalysed by cob(I)alamin adenosyltransferase: yvqK.
  Cobinamide => Adenosyl cobinamide. ATP + Cobinamide <=> Triphosphate + Adenosyl cobinamide (R07268, EC 2.5.1.17). Catalysed by cob(I)alamin adenosyltransferase: yvqK.

Modules complete in this genome
  Heme biosynthesis, plants and bacteria, glutamate => heme (M00121)
  Heme biosynthesis, bacteria, glutamyl-tRNA => coproporphyrin III => heme (M00926)
